# Galactose metabolism - Arthrobacter sulfonylureivorans
KEGG pathway asuf00052
Organism: Arthrobacter sulfonylureivorans (Prokaryotes > Bacteria > Actinomycetota > Arthrobacter)
Projected from a reference pathway through KEGG orthologs, so not all of it need apply to this organism.
Class: Metabolism > Carbohydrate metabolism

## Galactose degradation, Leloir pathway, galactose => alpha-D-glucose-1P (module M00632, complete in this genome)
Step 1: D-Galactose <=> alpha-D-Galactose (R10619, EC 5.1.3.3). Catalysed by aldose 1-epimerase: MNQ99_13930.
Step 2: alpha-D-Galactose => alpha-D-Galactose 1-phosphate. ATP + alpha-D-Galactose <=> ADP + alpha-D-Galactose 1-phosphate (R01092, EC 2.7.1.6). Catalysed by galactokinase: galK (MNQ99_14470).
Step 3: alpha-D-Galactose 1-phosphate + UDP-glucose <=> UDP-alpha-D-galactose + D-Glucose 1-phosphate. UDP-glucose + alpha-D-Galactose 1-phosphate <=> D-Glucose 1-phosphate + UDP-alpha-D-galactose (R00955, EC 2.7.7.12). Catalysed by UDPglucose--hexose-1-phosphate uridylyltransferase: galT (MNQ99_14475).
Step 4: UDP-alpha-D-galactose <=> UDP-glucose. UDP-glucose <=> UDP-alpha-D-galactose (R00291, EC 5.1.3.2). Catalysed by UDP-glucose 4-epimerase: galE (MNQ99_06425).

## Further reactions
* D-Tagatose 6-phosphate <=> D-Tagatose 1,6-bisphosphate. D-Tagatose 6-phosphate + ATP <=> D-Tagatose 1,6-bisphosphate + ADP (R03236, EC 2.7.1.11). Catalysed by ATP-dependent phosphofructokinase / diphosphate-dependent phosphofructokinase: MNQ99_05005.
* alpha-D-Glucose <=> alpha-D-Glucose 6-phosphate. ATP + alpha-D-Glucose <=> ADP + alpha-D-Glucose 6-phosphate (R01786, EC 2.7.1.2). Catalysed by glucokinase: MNQ99_12085.
* Sucrose => D-Glucose + D-Fructose. Sucrose + H2O <=> D-Fructose + D-Glucose (R00801, EC 3.2.1.20). Catalysed by alpha-glucosidase: MNQ99_00180.
* D-Glucose 1-phosphate <=> UDP-glucose. UTP + D-Glucose 1-phosphate <=> Diphosphate + UDP-glucose (R00289, EC 2.7.7.9). Catalysed by UTP--glucose-1-phosphate uridylyltransferase: galU (MNQ99_05930), galU (MNQ99_08545).
* D-Glucose 1-phosphate <=> alpha-D-Glucose 6-phosphate (R00959, EC 5.4.2.2). Catalysed by phosphoglucomutase: pgm (MNQ99_00655).

## Modules complete in this genome
* Galactose degradation, Leloir pathway, galactose => alpha-D-glucose-1P (M00632)
* UDP-Gal biosynthesis, Gal => UDP-Gal (M00554)
